UDP-alpha-D-xylose biosynthesis in Platysteira castanea

Class: Nucleotide-sugar biosynthesis. Proteins placed by automatic annotation (unreviewed entries).

Sub-pathway: UDP-alpha-D-xylose from UDP-alpha-D-glucuronate
Step 1 of 1: UDP-glucuronate decarboxylase (EC 4.1.1.35). Genes: Uxs1 (DYACAS_R13210, A0A7K5VIQ8)
  UDP-alpha-D-glucuronate + H(+) = UDP-alpha-D-xylose + CO2 [RHEA:23916]
